A KEGG organism pathway
Organism: Thermodesulfomicrobium sp. WS (Prokaryotes > Bacteria > Thermodesulfobacteriota > Thermodesulfomicrobium)
Genes are placed on KEGG's reference pathway by orthology. The organism may not use every step.

Reactions
- Succinate <=> Fumarate. Quinone + Succinate <=> Hydroquinone + Fumarate (R02164, EC 1.3.5.1). Catalysed by succinate dehydrogenase flavoprotein subunit: fdrA (TDMWS_03650); succinate dehydrogenase iron-sulfur subunit: frdB (TDMWS_03660); succinate dehydrogenase subunit C: frdC (TDMWS_03640).
- Pyruvate => (S)-2-Acetolactate. (S)-2-Acetolactate + CO2 <=> 2 Pyruvate (R00226, EC 2.2.1.6). Catalysed by acetolactate synthase I/II/III large subunit: ilvB-2 (TDMWS_15650); acetolactate synthase I/III small subunit: ilvH_1 (TDMWS_15640), ilvH_2 (TDMWS_21240).
- Pyruvate => Acetyl-CoA. 2 Reduced ferredoxin + Acetyl-CoA + CO2 + 2 H+ <=> 2 Oxidized ferredoxin + Pyruvate + CoA (R01196, EC 1.2.7.1, 1.2.7.11). Catalysed by 2-oxoglutarate/2-oxoacid ferredoxin oxidoreductase subunit alpha: TDMWS_07040, porA (TDMWS_14120), TDMWS_19300; 2-oxoglutarate/2-oxoacid ferredoxin oxidoreductase subunit beta: TDMWS_07050, porB (TDMWS_14110), TDMWS_19310; pyruvate-ferredoxin/flavodoxin oxidoreductase: poR (TDMWS_16330).
- Butanoyl-CoA <=> Butanoylphosphate. Butanoyl-CoA + Orthophosphate <=> CoA + Butanoylphosphate (R01174, EC 2.3.1.19). Catalysed by phosphate butyryltransferase: ptb (TDMWS_08590), ptB (TDMWS_21230).
- Butanoic acid <=> Butanoylphosphate. ATP + Butanoic acid <=> ADP + Butanoylphosphate (R01688, EC 2.7.2.7). Catalysed by butyrate kinase: buk2 (TDMWS_08580).

Compounds on the reference map, across all species
Pyruvate; Acetyl-CoA; L-Glutamate; 2-Oxoglutarate; Succinate; Succinyl-CoA; Fumarate; Methanol; Butanoyl-CoA; Acetoacetate; Acetone; Succinate semialdehyde; Butanoic acid; Acetoacetyl-CoA; 4-Aminobutanoate; (S)-3-Hydroxy-3-methylglutaryl-CoA; (R)-Malate; Diacetyl; (R)-Acetoin; Crotonoyl-CoA; 4-Hydroxybutanoic acid; (R)-3-Hydroxybutanoate; (S)-3-Hydroxybutanoyl-CoA; Maleic acid; Butanal; (S)-Acetoin; Propan-2-ol; Vinylacetyl-CoA; Glutaconyl-1-CoA; Butanoylphosphate; 2-Hydroxyglutarate; (R,R)-Butane-2,3-diol; (S,S)-Butane-2,3-diol; 2-Hydroxyglutaryl-CoA; (R)-3-Hydroxybutanoyl-CoA; (R)-3-((R)-3-Hydroxybutanoyloxy)butanoate; (S)-2-Acetolactate; 1-Butanol; Poly-beta-hydroxybutyrate; 3-Butynoate; 3-Butyn-1-al; 3-Butyn-1-ol; 4-Hydroxybutyryl-CoA; Methyl acetate; meso-2,3-Butanediol; Propane; Butane

Name of this pathway: Butanoate metabolism - Thermodesulfomicrobium sp. WS
KEGG pathway thew00650
Class: Metabolism > Carbohydrate metabolism

Related pathways
- Glycolysis / Gluconeogenesis; Citrate cycle (TCA cycle); Alanine, aspartate and glutamate metabolism; Arginine and proline metabolism; Pyruvate metabolism; Vitamin B6 metabolism
